Organism: Shigella sonnei Ss046. Proteins placed by automatic annotation (unreviewed entries).

Member: inosine kinase (EC 2.7.1.73). Genes: gsk (SSON_0464, Q3Z4S2)
  guanosine + ATP = GMP + ADP + H(+) [RHEA:27710]
  inosine + ATP = IMP + ADP + H(+) [RHEA:21140]

Pathway: GMP biosynthesis via salvage pathway (purine metabolism) in Shigella sonnei Ss046.
